Organism: Utricularia gibba
Source: MapMan bin assignment (PLAZA 5.0)

Genes assigned to this bin (1):
- unitig_746.g26748

MapMan bin: External stimuli response > virus > tobamovirus multiplication > replication host factor (TOM2B)
Identifier: 26.11.2.3
Parent bin: External stimuli response > virus > tobamovirus multiplication
